EMBL GEMs Balneatrix alpica DSM 16621: Nucleotide Salvage Pathway
Organism: Balneatrix alpica DSM 16621
111 reactions and 67 genes.
The model file names no subsystems; reactions are grouped by the subsystem or pathway that their identifiers have in BiGG, VMH, KEGG or MetaCyc, so a group may be only a fragment of its pathway.

reaction | equation | compartment | EC | gene rule | PMID
ADK1: Adenylate kinase | AMP + ATP <=> 2 ADP | cytosol | 2.7.4.3 | WP_027313959.1 | -
ADNCYC: Adenylate cyclase | ATP => CAMP + Diphosphate | cytosol | 4.6.1.1 | WP_027314148.1 | -
PDE1: 3',5'-cyclic-nucleotide phosphodiesterase | CAMP + H2O => AMP + H+ | cytosol | 3.1.4.53 | WP_027314131.1 or WP_051527601.1 or WP_051527695.1 | -
AMPN: AMP nucleosidase | AMP + H2O => Adenine + Alpha-D-Ribose 5-phosphate | cytosol | 3.2.2.4 | WP_027312265.1 | -
ADPT: Adenine phosphoribosyltransferase | Adenine + 5-Phospho-alpha-D-ribose 1-diphosphate => AMP + Diphosphate | cytosol | 2.4.2.8 | WP_027313343.1 | -
PUNP1: Purine-nucleoside phosphorylase (Adenosine) | Adenosine + Phosphate <=> Adenine + Alpha-D-Ribose 1-phosphate | cytosol | 2.4.2.1 | WP_027312369.1 | -
PUNP2: Purine-nucleoside phosphorylase (Deoxyadenosine) | Deoxyadenosine + Phosphate <=> 2-Deoxy-D-ribose 1-phosphate + Adenine | cytosol | 2.4.2.1 | WP_027312369.1 | -
DURIPP: Deoxyuridine phosphorylase | Deoxyuridine + Phosphate <=> 2-Deoxy-D-ribose 1-phosphate + Uracil | cytosol | 2.4.2.4 | WP_027312369.1 or WP_027312371.1 | -
PUNP4: Purine-nucleoside phosphorylase (Deoxyguanosine) | Deoxyguanosine + Phosphate <=> 2-Deoxy-D-ribose 1-phosphate + Guanine | cytosol | 2.4.2.4 | WP_027312369.1 | -
PUNP6: Purine-nucleoside phosphorylase (Deoxyinosine) | Deoxyinosine + Phosphate <=> 2-Deoxy-D-ribose 1-phosphate + Hypoxanthine | cytosol | 2.4.2.4 | WP_027312369.1 | -
TMDPP: Thymidine phosphorylase | Phosphate + Thymidine <=> 2-Deoxy-D-ribose 1-phosphate + Thymine | cytosol | 2.4.2.4 | WP_027312371.1 | -
HXAND: Hypoxanthine dehydrogenase | H2O + Hypoxanthine + NAD+ => H+ + NADH + Xanthine | cytosol | 1.17.1.4 | WP_027312855.1 and WP_027312856.1 | -
PUNP7: Purine-nucleoside phosphorylase (Xanthosine) | Phosphate + Xanthosine <=> Alpha-D-Ribose 1-phosphate + Xanthine | cytosol | 2.4.2.1 | WP_027312369.1 | -
PUNP3: Purine-nucleoside phosphorylase (Guanosine) | Guanosine + Phosphate <=> Guanine + Alpha-D-Ribose 1-phosphate | cytosol | 2.4.2.15 | WP_027312369.1 | -
GUAD: Guanine deaminase | Guanine + H+ + H2O => Ammonium + Xanthine | cytosol | 3.5.4.3 | WP_027312858.1 | -
XAND: Xanthine dehydrogenase | H2O + NAD+ + Xanthine => H+ + NADH + Urate | cytosol | 1.17.1.4 | WP_027312855.1 and WP_027312856.1 | -
XPPT: Xanthine phosphoribosyltransferase | 5-Phospho-alpha-D-ribose 1-diphosphate + Xanthine => Diphosphate + Xanthosine 5'-phosphate | cytosol | 2.4.2.8 | WP_027311500.1 | -
NTD10: 5'-nucleotidase (XMP) | H2O + Xanthosine 5'-phosphate => Phosphate + Xanthosine | cytosol | 3.1.3.5 | WP_027314080.1 | -
GUAPRT: Guanine phosphoribosyltransferase | Guanine + 5-Phospho-alpha-D-ribose 1-diphosphate => GMP + Diphosphate | cytosol | 2.4.2.8 | WP_027311500.1 or WP_027313380.1 | -
GK1: Guanylate kinase (GMP:ATP) | ATP + GMP <=> ADP + GDP | cytosol | 2.7.4.8 | WP_035460493.1 | -
NTD9: 5'-nucleotidase (GMP) | GMP + H2O => Guanosine + Phosphate | cytosol | 3.1.3.5 | WP_027314080.1 | -
GSNK: Guanosine kinase | ATP + Guanosine => ADP + GMP + H+ | cytosol | 2.7.1.73 | WP_027313612.1 | -
PUNP5: Purine-nucleoside phosphorylase (Inosine) | Inosine + Phosphate <=> Hypoxanthine + Alpha-D-Ribose 1-phosphate | cytosol | 2.4.2.15 | WP_027312369.1 | -
HXPRT: Hypoxanthine phosphoribosyltransferase (Hypoxanthine) | Hypoxanthine + 5-Phospho-alpha-D-ribose 1-diphosphate => IMP + Diphosphate | cytosol | 2.4.2.8 | WP_027311500.1 or WP_027313380.1 | -
NTD11: 5'-nucleotidase (IMP) | H2O + IMP => Inosine + Phosphate | cytosol | 3.1.3.5 | WP_027314080.1 | -
INSK: Insosine kinase | ATP + Inosine => ADP + H+ + IMP | cytosol | 2.7.1.73 | WP_027313612.1 | -
DURADx: Dihydrouracil dehydrogenase (NAD) | 5,6-dihydrouracil + NAD+ <=> H+ + NADH + Uracil | cytosol | 1.3.1.1 | - | -
UPPRT: Uracil phosphoribosyltransferase | 5-Phospho-alpha-D-ribose 1-diphosphate + Uracil => Diphosphate + UMP | cytosol | 2.4.2.9 | WP_027312928.1 or WP_027313379.1 | -
NTD2: 5'-nucleotidase (UMP) | H2O + UMP => Phosphate + Uridine | cytosol | 3.1.3.5 | WP_027312933.1 or WP_027314080.1 or WP_027314273.1 | -
URIK2: Uridine kinase (GTP:Uridine) | GTP + Uridine => GDP + H+ + UMP | cytosol | 2.7.1.48 | WP_027313028.1 | -
UMPK: UMP kinase | ATP + UMP <=> ADP + UDP | cytosol | 2.7.4.4 | WP_027312183.1 or WP_027313144.1 | -
AP4AS: Ap4A synthetase | 2 ATP + H+ => P1,P4-Bis(5'-adenosyl) tetraphosphate + Diphosphate | cytosol | 2.7.7 | WP_027313982.1 | -
AP4AH: Ap4A hydrolase | P1,P4-Bis(5'-adenosyl) tetraphosphate + H2O => 2 ADP + 2 H+ | cytosol | 3.6.1.41 | WP_027314187.1 | -
ATPHs: ATP amine hydrolysis (spontaneous) | ATP + H+ + H2O => ITP + Ammonium | cytosol | 3.5.4.18 | none (spontaneous) | -
ADK4: Adentylate kinase (ITP) | AMP + ITP <=> ADP + IDP | cytosol | - | - | -
NTP10: Nucleoside-triphosphatase (ITP) | H2O + ITP => H+ + IDP + Phosphate | cytosol | 3.6.1.5 | WP_027311947.1 | -
NTPP9: Nucleoside triphosphate pyrophosphorylase (itp) | H2O + ITP => H+ + IMP + Diphosphate | cytosol | 3.6.1.8 | WP_027312574.1 | -
CSND: Cytosine deaminase | Cytosine + H+ + H2O => Ammonium + Uracil | cytosol | 3.5.4.1 | WP_027312355.1 | -
CYTK1: Cytidylate kinase (CMP) | ATP + CMP <=> ADP + CDP | cytosol | 2.7.4.25 | WP_027313144.1 | -
NDPK3: Nucleoside-diphosphate kinase (ATP:CDP) | ATP + CDP <=> ADP + CTP | cytosol | 2.7.4.6 | WP_027314313.1 | -
NTP5: Nucleoside-triphosphatase (CTP) | CTP + H2O => CDP + H+ + Phosphate | cytosol | 3.6.1.5 | WP_027311947.1 | -
RNDR3: Ribonucleoside-diphosphate reductase (CDP) | CDP + Reduced thioredoxin => DCDP + H2O + Oxidized thioredoxin | cytosol | 1.17.4.1 | WP_027311887.1 or (WP_027313503.1 and WP_027313504.1) or (WP_027311887.1 and WP_027313503.1 and WP_027313504.1) | -
CYTK2: Cytidylate kinase (dCMP) | ATP + DCMP <=> ADP + DCDP | cytosol | 2.7.4.25 | WP_027313144.1 | -
NDPK7: Nucleoside-diphosphate kinase (ATP:dCDP) | ATP + DCDP <=> ADP + DCTP | cytosol | 2.7.4.6 | WP_027314313.1 | -
DCTPD: DCTP deaminase | DCTP + H+ + H2O => DUTP + Ammonium | cytosol | 3.5.4.13 | WP_027313662.1 | -
DUTPDP: DUTP diphosphatase | DUTP + H2O => DUMP + H+ + Diphosphate | cytosol | 3.6.1.23 | WP_035460501.1 | -
NTD1: 5'-nucleotidase (dUMP) | DUMP + H2O => Deoxyuridine + Phosphate | cytosol | 3.1.3.89 | WP_027312933.1 or WP_027314080.1 or WP_027314273.1 | -
DURIK1: Deoxyuridine kinase (ATP:Deoxyuridine) | ATP + Deoxyuridine => ADP + DUMP + H+ | cytosol | 2.7.1.21 | WP_027311596.1 | -
TMDS: Thymidylate synthase | DUMP + 5,10-Methylenetetrahydrofolate => 7,8-Dihydrofolate + DTMP | cytosol | 2.1.1.45 | WP_027311654.1 or WP_027311839.1 | -
DTMPK: DTMP kinase | ATP + DTMP <=> ADP + DTDP | cytosol | 2.7.4.9 | WP_027313262.1 | -
NDPK4: Nucleoside-diphosphate kinase (ATP:dTDP) | ATP + DTDP <=> ADP + DTTP | cytosol | 2.7.4.6 | WP_027314313.1 | -
NTPP7: Nucleoside triphosphate pyrophosphorylase (dttp) | DTTP + H2O => DTMP + H+ + Diphosphate | cytosol | 3.6.1.19 | WP_027313961.1 | -
NTD5: 5'-nucleotidase (dTMP) | DTMP + H2O => Phosphate + Thymidine | cytosol | 3.1.3.89 | WP_027312933.1 or WP_027314080.1 or WP_027314273.1 | -
TMDK1: Thymidine kinase (ATP:thymidine) | ATP + Thymidine => ADP + DTMP + H+ | cytosol | 2.7.1.21 | WP_027311596.1 | -
NDPK6: Nucleoside-diphosphate kinase (ATP:dUDP) | ATP + DUDP <=> ADP + DUTP | cytosol | 2.7.4.6 | WP_027314313.1 | -
NTPP3: Nucleoside triphosphate pyrophosphorylase (dctp) | DCTP + H2O => DCMP + H+ + Diphosphate | cytosol | 3.6.1.65 | WP_027313961.1 | -
NTD3: 5'-nucleotidase (dCMP) | DCMP + H2O => Deoxycytidine + Phosphate | cytosol | 3.1.3.89 | WP_027314080.1 | -
DCYTD: Deoxycytidine deaminase | Deoxycytidine + H+ + H2O => Deoxyuridine + Ammonium | cytosol | 3.5.4.5 | WP_035460970.1 | -
NTPP4: Nucleoside triphosphate pyrophosphorylase (ctp) | CTP + H2O => CMP + H+ + Diphosphate | cytosol | 3.6.1.8 | WP_027313961.1 | -
RNTR3: Ribonucleoside triphosphate reductase  CTP | CTP + Reduced thioredoxin => DCTP + H2O + Oxidized thioredoxin | cytosol | 1.17.4.2 | WP_035461850.1 | -
DGUNC: Diguanylate cyclase | 2 GTP => 2 Diphosphate + Cyclic diguanosine monophosphate | cytosol | - | WP_027311805.1 or WP_027312619.1 or WP_027313719.1 or WP_027313784.1 or WP_027314040.1 or WP_027314257.1 or WP_035461649.1 or WP_051527406.1 or WP_051527529.1 or WP_051527594.1 or WP_051527596.1 or WP_051527753.1 or WP_051527840.1 or WP_081414348.1 or WP_081414363.1 or WP_081414368.1 or WP_081414416.1 or WP_081414502.1 | -
GTPHs: GTP amine hydrolysis (spontaneous) | GTP + H+ + H2O => Ammonium + XTP | cytosol | - | none (spontaneous) | -
NTPP11: Nucleoside triphosphate pyrophosphorylase (xtp) | H2O + XTP => H+ + Diphosphate + Xanthosine 5'-phosphate | cytosol | 3.6.1.66 | WP_027312574.1 | -
GUACYC: Guanylate cyclase | GTP => 3',5'-Cyclic GMP + Diphosphate | cytosol | 4.6.1.2 | WP_027314148.1 | -
PDE4: 3',5'-cyclic-nucleotide phosphodiesterase | 3',5'-Cyclic GMP + H2O => GMP + H+ | cytosol | 3.1.4.35 | WP_027314131.1 or WP_051527601.1 | -
LDGUNPD: Linear diguanylate phosphodiesterase | H2O + 5-Phosphoguanylyl(3->5)guanosine => 2 GMP + H+ | cytosol | - | - | -
NDPK1: Nucleoside-diphosphate kinase (ATP:GDP) | ATP + GDP <=> ADP + GTP | cytosol | 2.7.4.6 | WP_027314313.1 | -
NDPK2: Nucleoside-diphosphate kinase (ATP:UDP) | ATP + UDP <=> ADP + UTP | cytosol | 2.7.4.6 | WP_027314313.1 | -
NTPP8: Nucleoside triphosphate pyrophosphorylase (utp) | H2O + UTP => H+ + Diphosphate + UMP | cytosol | 3.6.1.8 | WP_027313961.1 | -
RNTR4: Ribonucleoside triphosphate reductase  UTP | Reduced thioredoxin + UTP => DUTP + H2O + Oxidized thioredoxin | cytosol | 1.17.4.2 | WP_035461850.1 | -
RNTR4c: Ribonucleoside-triphosphate reductase (UTP) (flavodoxin) | UTP + Flavodoxin (reduced) - obsolete => DUTP + H2O + Flavodoxin (oxidized) - obsolete | cytosol | - | - | -
NNATr: Nicotinate-nucleotide adenylyltransferase | ATP + H+ + Nicotinate D-ribonucleotide <=> Deamino-NAD+ + Diphosphate | cytosol | 2.7.7.18 | WP_081414504.1 | -
NTD10pp: 5'-nucleotidase (XMP) | H2O + Xanthosine 5'-phosphate => Phosphate + Xanthosine | periplasm | 3.1.3.5 | WP_027314080.1 | -
NTD11pp: 5'-nucleotidase (IMP) | H2O + IMP => Inosine + Phosphate | periplasm | 3.1.3.5 | WP_027314080.1 | -
NTD12pp: 5'-nucleotidase (dIMP) (periplasm) | DIMP + H2O => Deoxyinosine + Phosphate | periplasm | - | WP_027314080.1 | -
NTD1pp: 5'-nucleotidase (dUMP) | DUMP + H2O => Deoxyuridine + Phosphate | periplasm | 3.1.3.89 | WP_027314080.1 | -
NTD2pp: 5'-nucleotidase (UMP) | H2O + UMP => Phosphate + Uridine | periplasm | 3.1.3.5 | WP_027314080.1 | -
NTD3pp: 5'-nucleotidase (dCMP) | DCMP + H2O => Deoxycytidine + Phosphate | periplasm | 3.1.3.89 | WP_027314080.1 | -
NTD4: 5'-nucleotidase (CMP) | CMP + H2O => Cytidine + Phosphate | cytosol | 3.1.3.91 | WP_027314080.1 | -
CYTD: Cytidine deaminase | Cytidine + H+ + H2O => Ammonium + Uridine | cytosol | 3.5.4.5 | WP_035460970.1 | -
CYTDK2: Cytidine kinase (GTP) | Cytidine + GTP => CMP + GDP + H+ | cytosol | 2.7.1.48 | WP_027313028.1 | -
NTD4pp: 5'-nucleotidase (CMP) | CMP + H2O => Cytidine + Phosphate | periplasm | 3.1.3.91 | WP_027314080.1 | -
NTD5pp: 5'-nucleotidase (dTMP) | DTMP + H2O => Phosphate + Thymidine | periplasm | 3.1.3.89 | WP_027314080.1 | -
NTD6pp: 5'-nucleotidase (dAMP) | DAMP + H2O => Deoxyadenosine + Phosphate | periplasm | 3.1.3.89 | WP_027314080.1 | -
NTD7: 5'-nucleotidase (AMP) | AMP + H2O => Adenosine + Phosphate | cytosol | 3.1.3.5 | WP_027314080.1 | -
ADA: Adenosine deaminase | Adenosine + H+ + H2O => Inosine + Ammonium | cytosol | 3.5.4.4 | WP_027314081.1 or WP_027314136.1 | -
NTD7pp: 5'-nucleotidase (AMP) | AMP + H2O => Adenosine + Phosphate | periplasm | 3.1.3.5 | WP_027314080.1 | -
NTD8pp: 5'-nucleotidase (dGMP) | DGMP + H2O => Deoxyguanosine + Phosphate | periplasm | 3.1.3.89 | WP_027314080.1 | -
NTD9pp: 5'-nucleotidase (GMP) | GMP + H2O => Guanosine + Phosphate | periplasm | 3.1.3.5 | WP_027314080.1 | -
NTP3: Nucleoside-triphosphatase (GTP) | GTP + H2O => GDP + H+ + Phosphate | cytosol | 3.6.5.6 | WP_027311947.1 | -
NTPP2: Nucleoside triphosphate pyrophosphorylase (gtp) | GTP + H2O => GMP + H+ + Diphosphate | cytosol | 3.6.1.8 | WP_027312686.1 or WP_027313961.1 | -
NTPP6: Nucleoside triphosphate pyrophosphorylase (atp) | ATP + H2O => AMP + H+ + Diphosphate | cytosol | 3.6.1.8 | WP_027313961.1 | -
NTPTP2: Nucleoside triphosphate tripolyhydrolase | GTP + H2O => Guanosine + Inorganic triphosphate | cytosol | - | WP_027313326.1 | -
RNDR1: Ribonucleoside-diphosphate reductase (ADP) | ADP + Reduced thioredoxin => DADP + H2O + Oxidized thioredoxin | cytosol | 1.17.4.1 | WP_027311887.1 or (WP_027313503.1 and WP_027313504.1) or (WP_027311887.1 and WP_027313503.1 and WP_027313504.1) | -
DADK: Deoxyadenylate kinase | ATP + DAMP <=> ADP + DADP | cytosol | 2.7.4.3 | WP_027313959.1 or WP_027314185.1 | -
NDPK8: Nucleoside-diphosphate kinase (ATP:dADP) | ATP + DADP <=> ADP + DATP | cytosol | 2.7.4.6 | WP_027314313.1 | -
DATPHs: DATP amine hydrolysis (spontaneous) | DATP + H+ + H2O => DITP + Ammonium | cytosol | - | none (spontaneous) | -
NTPP10: Nucleoside triphosphate pyrophosphorylase (ditp) | DITP + H2O => DIMP + H+ + Diphosphate | cytosol | 3.6.1.66 | WP_027312574.1 | -
NTD12: 5'-nucleotidase (dIMP) | DIMP + H2O => Deoxyinosine + Phosphate | cytosol | - | - | -
NTPP5: Nucleoside triphosphate pyrophosphorylase (datp) | DATP + H2O => DAMP + H+ + Diphosphate | cytosol | 3.6.1.19 | WP_027313961.1 | -
NTD6: 5'-nucleotidase (dAMP) | DAMP + H2O => Deoxyadenosine + Phosphate | cytosol | 3.1.3.89 | WP_027314080.1 | -
DADA: Deoxyadenosine deaminase | Deoxyadenosine + H+ + H2O => Deoxyinosine + Ammonium | cytosol | 3.5.4.4 | WP_027314081.1 or WP_027314136.1 | -
RNDR2: Ribonucleoside-diphosphate reductase (GDP) | GDP + Reduced thioredoxin => DGDP + H2O + Oxidized thioredoxin | cytosol | 1.17.4.1 | WP_027311887.1 or (WP_027313503.1 and WP_027313504.1) or (WP_027311887.1 and WP_027313503.1 and WP_027313504.1) | -
DGK1: Deoxyguanylate kinase (dGMP:ATP) | ATP + DGMP <=> ADP + DGDP | cytosol | 2.7.4.8 | WP_035460493.1 | -
NDPK5: Nucleoside-diphosphate kinase (ATP:dGDP) | ATP + DGDP <=> ADP + DGTP | cytosol | 2.7.4.6 | WP_027314313.1 | -
NTPP1: Nucleoside triphosphate pyrophosphorylase (dgtp) | DGTP + H2O => DGMP + H+ + Diphosphate | cytosol | 3.6.1.19 | WP_027312686.1 or WP_027313961.1 | -
NTD8: 5'-nucleotidase (dGMP) | DGMP + H2O => Deoxyguanosine + Phosphate | cytosol | 3.1.3.89 | WP_027314080.1 | -
NTPTP1: Nucleoside triphosphate tripolyhydrolase | DGTP + H2O => Deoxyguanosine + Inorganic triphosphate | cytosol | 3.1.5.1 | WP_027311903.1 or WP_027313326.1 | -
RNDR4: Ribonucleoside-diphosphate reductase (UDP) | Reduced thioredoxin + UDP => DUDP + H2O + Oxidized thioredoxin | cytosol | 1.17.4.1 | WP_027311887.1 or (WP_027313503.1 and WP_027313504.1) or (WP_027311887.1 and WP_027313503.1 and WP_027313504.1) | -
RNTR1: Ribonucleoside triphosphate reductase  ATP | ATP + Reduced thioredoxin => DATP + H2O + Oxidized thioredoxin | cytosol | 1.17.4.2 | WP_035461850.1 | -
RNTR2: Ribonucleoside triphosphate reductase  GTP | GTP + Reduced thioredoxin => DGTP + H2O + Oxidized thioredoxin | cytosol | 1.17.4.2 | WP_035461850.1 | -